# Coenzyme metabolism > iron-sulfur cluster assembly machinery > plastidial SUF system > assembly phase > SUF-SE sulfur transfer complex > cysteine desulfurase component NFS2

Organism: Zoysia japonica ssp. nagirizaki
Source: MapMan bin assignment (PLAZA 5.0)

Genes assigned to this bin (1):
- Zjn_sc00031.1.g00440.1.am.mkhc

Identifier: 7.11.1.1.2.1
Parent bin: Coenzyme metabolism > iron-sulfur cluster assembly machinery > plastidial SUF system > assembly phase > SUF-SE sulfur transfer complex
